# Cellular respiration > pyruvate oxidation

Organism: Trochodendron aralioides
Source: MapMan bin assignment (PLAZA 5.0)

Cellular respiration > pyruvate oxidation > mitochondrial pyruvate dehydrogenase complex (15):
- TAR362G0305
- TAR365G0248
- TAR365G0780
- TAR369G0417
- TAR371G0470
- TAR374G0152
- TAR374G1560
- TAR383G0108
- TAR622G0391
- TAR622G0806
- TAR623G0595
- TAR626G1502
- TAR629G2566
- TAR633G0750
- TAR633G1110

Identifier: 2.2
Parent bin: Cellular respiration
Child terms with annotated genes: Cellular respiration > pyruvate oxidation > mitochondrial pyruvate dehydrogenase complex (15)
